# Lipid metabolism > fatty acid metabolism > fatty acid degradation > alternative beta-oxidation

Organism: Solanum tuberosum
Source: MapMan bin assignment (Mercator4 v7, UniTato)

Lipid metabolism > fatty acid metabolism > fatty acid degradation > alternative beta-oxidation > monofunctional enoyl-CoA hydratase (1):
Soltu.DM.12G005000

Lipid metabolism > fatty acid metabolism > fatty acid degradation > alternative beta-oxidation > monofunctionial hydroxyacyl-CoA dehydrogenase (2):
Soltu.DM.01G021260, Soltu.DM.05G024830

Identifier: 5.1.9.2
Parent bin: Lipid metabolism > fatty acid metabolism > fatty acid degradation
Child terms with annotated genes: Lipid metabolism > fatty acid metabolism > fatty acid degradation > alternative beta-oxidation > monofunctional enoyl-CoA hydratase (1); Lipid metabolism > fatty acid metabolism > fatty acid degradation > alternative beta-oxidation > monofunctionial hydroxyacyl-CoA dehydrogenase (2)
